# Fatty Acid Biosynthesis (SMP0437138)

Organism: Bacteroides fluxus YIT 12057
Category: Metabolite Pathway / Metabolic
Propagated by homology from SMP0000919

## Description
The fatty acid biosynthesis starts from acetyl-CoA reacting either with a holo-[acp] through a 3-oxoacyl-[acp] synthase 3 resulting in an acetyl-[acp] or react with hydrogen carbonate through an ATP driven acetyl-CoA carboxylase resulting in a malonyl-CoA. Malonyl-CoA reacts with a holo-acp] through a malonyl-CoA-ACP transacylase resulting in a malonyl-[acp]. This compound can react with a KASI protein resulting in an acetyl-[acp]. A malonyl-[acp] can also react with an acetyl-[acp] through KASI and KASII or with acetyl-CoA through a beta-ketoacyl-ACP synthase to produce an acetoacetyl-[acp]. An acetoacetyl-[acp] is also known as a 3-oxoacyl-[acp]. A 3-oxoacyl-[acp] is reduced through a NDPH mediated 3-oxoacyl-[acp] reductase resulting in a (3R)-3-hydroxyacyl-[acp] (R3 hydroxydecanoyl-[acp]) which can either join the fatty acid metabolism, be dehydrated by an 3R-hydroxymyristoyl-[acp] dehydratase to produce a trans-2-enoyl-[acp] or be dehydrated by a hydroxydecanoyl-[acp] to produce a trans-delta2 decenoyl-[acp]. Trans-2-enoyl-[acp] is reduced by a NADH driven enoyl-[acp] reductase resulting in a 2,3,4-saturated fatty acyl-[acp]. This product then reacts with malonyl-[acp] through KASI and KASII resulting in a holo-acyl carrier protein and a 3- oxoacyl-[acp]. Trans-delta2 decenoyl-[acp] reacts with a 3-hydroxydecanoyl-[acp] dehydrase producing a cis-delta 3-decenoyl-ACP. This product then reacts with KASI to produce a 3-oxo-cis-delta5-dodecenoyl-[acp], which in turn is reduced by a NADPH driven 3-oxoacyl-[acp] resulting in a 3R-hydroxy cis delta5-dodecenoyl-acp. This product is dehydrated by a (3R)-hydroxymyristoyl-[acp] dehydratase resulting in a trans-delta 3- cis-delta 5-dodecenoyl-[acp] which in turn is reduced by a NADH driven enoyl-[acp] reductase resulting in a cis-delta5-dodecenoyl-acp which becomes a metabolite of fatty acid metabolism

## Proteins
Decarboxylase ; Malonyl CoA-acyl carrier protein transacylase; Enoyl-[acyl-carrier-protein] reductase [NADH]; 3-oxoacyl-[acyl-carrier-protein] synthase 2; 3-oxoacyl-[acyl-carrier-protein] reductase; Pyruvate dehydrogenase

## Genes in the diagram
HMPREF9446_02363, fabH, lpxC, HMPREF9446_02005, HMPREF9446_03125, HMPREF9446_01325

## Compounds and other labels in the diagram
(3R)-3-Hydroxyacyl-[acyl-carrier protein] ; 2,3,4-saturated fatty acyl-[acp] ; 3-oxo-cis-Δ5-dodecenoyl-[acp] ; 3-Oxoacyl-[acyl-carrier protein]; a (3R)-hydroxy cis Δ5-dodecenoyl-[acp]; acetoacetyl-[acp]; Acetyl-CoA; a holo-[acyl-carrier protein]; a malonyl-[acp]; an (R)-3-hydroxydecanoyl-[acp] ; an acetyl-[acp]; a trans-Δ2-decenoyl-[acp] ; cis-Δ3-decenoyl-ACP; cis-Δ5-dodecenoyl-[acp] ; Fatty acid; Glutaconyl-CoA; Malonyl-CoA; NADH; NAD  H+; NADP; NADPH; Protein; trans-2-enoyl-[acyl-carrier protein]; trans-Δ3-cis-Δ5-dodecenoyl-[acp]

## Reactions among these elements
1. 3-Oxoacyl-[acyl-carrier protein] + Hydrogen Ion + NADPH => NADP + (3R)-3-Hydroxyacyl-[acyl-carrier protein] ; enzyme: 3-oxoacyl-[acyl-carrier-protein] reductase
2. 3-Oxoacyl-[acyl-carrier protein] + NADPH + Hydrogen Ion => (3R)-3-Hydroxyacyl-[acyl-carrier protein]  + NADPH; enzyme: 3-oxoacyl-[acyl-carrier-protein] reductase
3. 3-oxo-cis-Δ5-dodecenoyl-[acp]  + Hydrogen Ion + NADPH => NADP + a (3R)-hydroxy cis Δ5-dodecenoyl-[acp]; enzyme: 3-oxoacyl-[acyl-carrier-protein] reductase